Triacylglycerol biosynthesis in Gymnopus androsaceus JB14

Class: Glycerolipid metabolism. Proteins placed by automatic annotation (unreviewed entries).

Member: diacylglycerol O-acyltransferase (EC 2.3.1.20). Genes: BT96DRAFT_958929 (A0A6A4H9I2)
  an acyl-CoA + a 1,2-diacyl-sn-glycerol = a triacyl-sn-glycerol + CoA [RHEA:10868]
